N-acetylneuraminate metabolism in Ptilonorhynchus violaceus

Class: Amino-sugar metabolism. Proteins placed by automatic annotation (unreviewed entries).

Member: N-acylneuraminate cytidylyltransferase (EC 2.7.7.43). Genes: Cmas (PTIVIO_R10181, A0A7K6C8J5)
  an N-acylneuraminate + CTP = a CMP-N-acyl-beta-neuraminate + diphosphate [RHEA:11344]
